Protein homeostasis > protein quality control > ER Quality Control (ERQC) machinery > BiP chaperone system > nucleotide exchange factor (Grp170)
Secale cereale, MapMan bin assignment (PLAZA 5.0)

Identifier: 19.1.1.2.5
Parent bin: Protein homeostasis > protein quality control > ER Quality Control (ERQC) machinery > BiP chaperone system

Genes assigned to this bin (1):
- GWHGASIY032928
